Organism: Elaeis guineensis
Source: MapMan bin assignment (PLAZA 5.0)

Genes assigned to this bin (1):
- p5.00_sc00064_p0040

MapMan bin: Phytohormone action > abscisic acid > perception and signalling > signal transducer (AIP2)
Identifier: 11.1.2.2
Parent bin: Phytohormone action > abscisic acid > perception and signalling
